Ribosome - Paracoccus methylovorus
KEGG pathway pmeh03010
Organism: Paracoccus methylovorus (Prokaryotes > Bacteria > Alphaproteobacteria > Paracoccus)
The steps and any description are KEGG's general ones. This genome's genes are matched to them by orthology.
Class: Genetic Information Processing > Translation

## Genes
  rpsA (JWJ88_18970): 30S ribosomal protein S1 [K02945]
  rpsB (JWJ88_17105): 30S ribosomal protein S2 [K02967]
  rpsC (JWJ88_02840): 30S ribosomal protein S3 [K02982]
  rpsD (JWJ88_14190): 30S ribosomal protein S4 [K02986]
  rpsE (JWJ88_02895): 30S ribosomal protein S5 [K02988]
  rpsF (JWJ88_07640): 30S ribosomal protein S6 [K02990]
  rpsG (JWJ88_02790): 30S ribosomal protein S7 [K02992]
  rpsH (JWJ88_02880): 30S ribosomal protein S8 [K02994]
  rpsI (JWJ88_20195): 30S ribosomal protein S9 [K02996]
  rpsJ (JWJ88_02805): 30S ribosomal protein S10 [K02946]
  rpsK (JWJ88_02930): 30S ribosomal protein S11 [K02948]
  JWJ88_02785: 30S ribosomal protein S12 [K02950]
  rpsM (JWJ88_02925): 30S ribosomal protein S13 [K02952]
  rpsN (JWJ88_02875): 30S ribosomal protein S14 [K02954]
  rpsO (JWJ88_00250): 30S ribosomal protein S15 [K02956]
  rpsP (JWJ88_03170): 30S ribosomal protein S16 [K02959]
  rpsQ (JWJ88_02855): 30S ribosomal protein S17 [K02961]
  JWJ88_07645: 30S ribosomal protein S18 [K02963]
  rpsS (JWJ88_02830): 30S ribosomal protein S19 [K02965]
  rpsT (JWJ88_13555): 30S ribosomal protein S20 [K02968]
  JWJ88_08515: 30S ribosomal protein S21 [K02970]
  rplA (JWJ88_02750): 50S ribosomal protein L1 [K02863]
  rplB (JWJ88_02825): 50S ribosomal protein L2 [K02886]
  rplC (JWJ88_02810): 50S ribosomal protein L3 [K02906]
  rplD (JWJ88_02815): 50S ribosomal protein L4 [K02926]
  rplE (JWJ88_02870): 50S ribosomal protein L5 [K02931]
  rplF (JWJ88_02885): 50S ribosomal protein L6 [K02933]
  rplL (JWJ88_02760): 50S ribosomal protein L7/L12 [K02935]
  rplI (JWJ88_07650): 50S ribosomal protein L9 [K02939]
  rplJ (JWJ88_02755): 50S ribosomal protein L10 [K02864]
  rplK (JWJ88_02745): 50S ribosomal protein L11 [K02867]
  rplM (JWJ88_20200): 50S ribosomal protein L13 [K02871]
  rplN (JWJ88_02860): 50S ribosomal protein L14 [K02874]
  JWJ88_02910: 50S ribosomal protein L15 [K02876]
  rplP (JWJ88_02845): 50S ribosomal protein L16 [K02878]
  rplQ (JWJ88_02940): 50S ribosomal protein L17 [K02879]
  rplR (JWJ88_02890): 50S ribosomal protein L18 [K02881]
  rplS (JWJ88_03185): 50S ribosomal protein L19 [K02884]
  rplT (JWJ88_08565): 50S ribosomal protein L20 [K02887]
  rplU (JWJ88_04875): 50S ribosomal protein L21 [K02888]
  rplV (JWJ88_02835): 50S ribosomal protein L22 [K02890]
  JWJ88_02820: 50S ribosomal protein L23 [K02892]
  JWJ88_02865: 50S ribosomal protein L24 [K02895]
  JWJ88_04945: 50S ribosomal protein L25/general stress protein Ctc [K02897]
  rpmA (JWJ88_04880): 50S ribosomal protein L27 [K02899]
  rpmB (JWJ88_09485): 50S ribosomal protein L28 [K02902]
  rpmC (JWJ88_02850): 50S ribosomal protein L29 [K02904]
  rpmD (JWJ88_02900): 50S ribosomal protein L30 [K02907]
  rpmE (JWJ88_03190): 50S ribosomal protein L31 [K02909]
  rpmF (JWJ88_04135): 50S ribosomal protein L32 [K02911]
  rpmG (JWJ88_14250): 50S ribosomal protein L33 [K02913]
  rpmH (JWJ88_07725): 50S ribosomal protein L34 [K02914]
  rpmI (JWJ88_08570): 50S ribosomal protein L35 [K02916]
  ykgO (JWJ88_10560): type B 50S ribosomal protein L36 [K02919]
  JWJ88_10505: 16S ribosomal RNA [K01977]
  JWJ88_14470: 16S ribosomal RNA [K01977]
  JWJ88_20190: 16S ribosomal RNA [K01977]
  JWJ88_14485: 23S ribosomal RNA [K01980]
  JWJ88_20175: 23S ribosomal RNA [K01980]
  JWJ88_10490: 23S ribosomal RNA [K01980]
  rrf (JWJ88_14490): 5S ribosomal RNA [K01985]
  rrf (JWJ88_10485): 5S ribosomal RNA [K01985]
  rrf (JWJ88_20170): 5S ribosomal RNA [K01985]
